AMP biosynthesis via de novo pathway in Aminipila terrae

Class: Purine metabolism. Proteins placed by automatic annotation (unreviewed entries).

Sub-pathway: AMP from IMP
Step 2 of 2: adenylosuccinate lyase (EC 4.3.2.2). Genes: Ami3637_06795 (A0A6P1ME15)
  N(6)-(1,2-dicarboxyethyl)-AMP = fumarate + AMP [RHEA:16853]
  (2S)-2-[5-amino-1-(5-phospho-beta-D-ribosyl)imidazole-4-carboxamido]succinate = 5-amino-1-(5-phospho-beta-D-ribosyl)imidazole-4-carboxamide + fumarate [RHEA:23920]
